EMBL GEMs Adhaeribacter aquaticus DSM 16391: Nucleotides and nucleic acids
Organism: Adhaeribacter aquaticus DSM 16391
3 reactions and 2 genes.
The model file names no subsystems; reactions are grouped by the subsystem or pathway that their identifiers have in BiGG, VMH, KEGG or MetaCyc, so a group may be only a fragment of its pathway.

reaction | equation | compartment | EC | gene rule | PMID
Deoxycytidine kinase | ATP + Deoxycytidine → ADP + DCMP + H+ | cytosol | 2.7.1.145, 2.7.1.213, 2.7.1.74 | WP_026461744.1 | -
Phosphoribosylaminoimidazole synthetase | ATP + 2-(Formamido)-N1-(5-phospho-D-ribosyl)acetamidine → ADP + 5-amino-1-(5-phospho-D-ribosyl)imidazole + H+ + Phosphate | cytosol | 6.3.3.1 | WP_026462264.1 | -
Uricase | 2 H2O + O2 + Urate → Allantoin + CO2 + Hydrogen peroxide | cytosol | 1.7.3.3 | - | -

Genes: WP_026461744.1, WP_026462264.1